Pathway: Inositol phosphate metabolism - Gluconacetobacter diazotrophicus PA1 5 (Brazil)
KEGG pathway gdi00562
Organism: Gluconacetobacter diazotrophicus PA1 5 (Brazil) (Prokaryotes > Bacteria > Alphaproteobacteria > Gluconacetobacter)
Genes are placed on KEGG's reference pathway by orthology. The organism may not use every step.
Class: Metabolism > Carbohydrate metabolism

Reactions:
  1D-myo-Inositol 3-phosphate => myo-Inositol. 1D-myo-Inositol 3-phosphate + H2O <=> myo-Inositol + Orthophosphate (R01187, EC 3.1.3.25). Catalysed by myo-inositol-1(or 4)-monophosphatase: suhB (GDI0506), suhB (GDI2938).
  1-Phosphatidyl-D-myo-inositol => Inositol 1-phosphate. 1-Phosphatidyl-D-myo-inositol + H2O <=> Inositol 1-phosphate + 1,2-Diacyl-sn-glycerol (R03332, EC 3.1.4.3). Catalysed by phospholipase C: plcA (GDI2475), plcN (GDI2477).
  Inositol 1-phosphate => myo-Inositol. Inositol 1-phosphate + H2O <=> myo-Inositol + Orthophosphate (R01185, EC 3.1.3.25). Catalysed by myo-inositol-1(or 4)-monophosphatase: suhB.
  myo-Inositol <=> 2,4,6/3,5-Pentahydroxycyclohexanone. myo-Inositol + NAD+ <=> 2,4,6/3,5-Pentahydroxycyclohexanone + NADH + H+ (R01183, EC 1.1.1.18). Catalysed by myo-inositol 2-dehydrogenase / D-chiro-inositol 1-dehydrogenase: idhA (GDI0366).
  2,4,6/3,5-Pentahydroxycyclohexanone <=> 3D-3,5/4-Trihydroxycyclohexane-1,2-dione. 2,4,6/3,5-Pentahydroxycyclohexanone <=> 3D-3,5/4-Trihydroxycyclohexane-1,2-dione + H2O (R02782, EC 4.2.1.44). Catalysed by inosose dehydratase: iolE (GDI0363).
  3D-3,5/4-Trihydroxycyclohexane-1,2-dione => 5-Deoxy-D-glucuronate. 3D-3,5/4-Trihydroxycyclohexane-1,2-dione + H2O <=> 5-Deoxy-D-glucuronate (R08603, EC 3.7.1.22). Catalysed by 3D-(3,5/4)-trihydroxycyclohexane-1,2-dione acylhydrolase (decyclizing): iolD (GDI0362).
  5-Deoxy-D-glucuronate <=> 2-Deoxy-5-keto-D-gluconic acid (R08503, EC 5.3.1.30). Catalysed by 5-deoxy-glucuronate isomerase: IolB (GDI0364).
  2-Deoxy-5-keto-D-gluconic acid => 2-Deoxy-5-keto-D-gluconic acid 6-phosphate. 2-Deoxy-5-keto-D-gluconic acid + ATP <=> 2-Deoxy-5-keto-D-gluconic acid 6-phosphate + ADP (R05661, EC 2.7.1.92). Catalysed by 5-dehydro-2-deoxygluconokinase: iolC (GDI0361).
  3-Oxopropanoate => Acetyl-CoA. 3-Oxopropanoate + CoA + NAD+ <=> Acetyl-CoA + CO2 + NADH + H+ (R00705, EC 1.2.1.18, 1.2.1.27). Catalysed by malonate-semialdehyde dehydrogenase (acetylating) / methylmalonate-semialdehyde dehydrogenase: mmsA (GDI0365).
  3-Oxopropanoate => Acetyl-CoA. 3-Oxopropanoate + CoA + NADP+ <=> Acetyl-CoA + CO2 + NADPH + H+ (R00706, EC 1.2.1.18). Catalysed by malonate-semialdehyde dehydrogenase (acetylating) / methylmalonate-semialdehyde dehydrogenase: mmsA.
  Glycerone phosphate => D-Glyceraldehyde 3-phosphate. D-Glyceraldehyde 3-phosphate <=> Glycerone phosphate (R01015, EC 5.3.1.1). Catalysed by triosephosphate isomerase (TIM): tpiA (GDI1932).
  1D-myo-Inositol 3-phosphate => CDP-1L-myo-inositol. CTP + 1D-myo-Inositol 3-phosphate <=> Diphosphate + CDP-1L-myo-inositol (R09669, EC 2.7.7.74). Catalysed by 1L-myo-inositol 1-phosphate cytidylyltransferase: hasC (GDI0629).
  myo-Inositol 4-phosphate => myo-Inositol. myo-Inositol 4-phosphate + H2O <=> myo-Inositol + Orthophosphate (R01186, EC 3.1.3.25). Catalysed by myo-inositol-1(or 4)-monophosphatase: suhB.
  D-Glucose 6-phosphate <=> 1D-myo-Inositol 3-phosphate (R07324, EC 5.5.1.4). Catalysed by myo-inositol-1-phosphate synthase: GDI0628.
  1D-chiro-Inositol <=> 1-Keto-D-chiro-inositol. 1D-chiro-Inositol + NAD+ <=> 1-Keto-D-chiro-inositol + NADH + H+ (R09951, EC 1.1.1.369). Catalysed by myo-inositol 2-dehydrogenase / D-chiro-inositol 1-dehydrogenase: idhA.
